Lipoprotein biosynthesis (N-acyl transfer) in Jiangella alkaliphila

Class: Protein modification. Proteins placed by automatic annotation (unreviewed entries).

Member: apolipoprotein N-acyltransferase (EC 2.3.1.269). Genes: lnt (SAMN04488563_4309, A0A1H2KUA8), lnt (SAMN04488563_4568, A0A1H2KXZ5)
  N-terminal S-1,2-diacyl-sn-glyceryl-L-cysteinyl-[lipoprotein] + a glycerophospholipid = N-acyl-S-1,2-diacyl-sn-glyceryl-L-cysteinyl-[lipoprotein] + a 2-acyl-sn-glycero-3-phospholipid + H(+) [RHEA:48228]
